Mitosis

Organism: Oryza minuta
Source: Plant Reactome R-OMI-9640713; GO: mitotic cell cycle (GO:0000278)

Inferred computationally, by protein orthology, from the curated rice pathway; names of forms and residue numbers follow that pathway's proteins.

Part of: Cell cycle
Child pathways:
- G1 phase (followed by: G1/S transition)
- G1/S transition (followed by: S phase)
- S phase

Genes (sub-pathways included) (68): MiLcomp111254_c0_seq1, MiLcomp116486_c0_seq1, MiLcomp127134_c0_seq1, MiLcomp128128_c0_seq1, MiLcomp128501_c0_seq1, MiLcomp128501_c0_seq2, MiLcomp129500_c0_seq1, MiLcomp130039_c0_seq2, MiLcomp130625_c0_seq1, MiLcomp132077_c0_seq1, MiLcomp132359_c0_seq1, MiLcomp132359_c0_seq2, MiLcomp133135_c0_seq1, MiLcomp133135_c0_seq2, MiLcomp133135_c0_seq3, MiLcomp133372_c0_seq1, MiLcomp134792_c0_seq1, MiLcomp134792_c0_seq2, MiLcomp134792_c0_seq3, MiLcomp134792_c0_seq4, MiLcomp134803_c0_seq1, MiLcomp135119_c0_seq1, MiLcomp135119_c0_seq2, MiLcomp135119_c0_seq4, MiLcomp135414_c0_seq1, MiLcomp135414_c0_seq2, MiLcomp135624_c0_seq1, MiLcomp135699_c0_seq1, MiLcomp135756_c0_seq1, MiLcomp135818_c0_seq1, MiLcomp135818_c0_seq2, MiLcomp135961_c0_seq1, MiLcomp136015_c0_seq1, MiLcomp136833_c1_seq1, MiLcomp138838_c0_seq1, MiLcomp138838_c0_seq2, MiLcomp138838_c0_seq3, MiLcomp138838_c0_seq4, MiLcomp138838_c0_seq5, MiLcomp138838_c0_seq6, MiLcomp138838_c0_seq7, MiLcomp138838_c0_seq8, MiLcomp138838_c0_seq9, MiLcomp139255_c0_seq1, MiLcomp140002_c1_seq1, MiLcomp140002_c1_seq2, MiLcomp140002_c1_seq3, MiLcomp140002_c1_seq5, MiLcomp140865_c0_seq1, MiLcomp140865_c0_seq2, MiLcomp141192_c0_seq1, MiLcomp141192_c0_seq2, MiLcomp141192_c0_seq3, MiLcomp141192_c0_seq4, MiLcomp141192_c0_seq5, MiLcomp141335_c0_seq1, MiLcomp141335_c0_seq2, MiLcomp141915_c0_seq1, MiLcomp142451_c1_seq1, MiLcomp142451_c1_seq2, MiLcomp142451_c1_seq3, MiLcomp142589_c0_seq1, MiLcomp143737_c0_seq1, MiLcomp143737_c0_seq2, MiLcomp52652_c0_seq1, MiLcomp83363_c0_seq1, MiLcomp90710_c0_seq1, MiLcomp96291_c0_seq1